Organism: Actinomadura montaniterrae. Proteins placed by automatic annotation (unreviewed entries).

Sub-pathway: 4-amino-2-methyl-5-diphosphomethylpyrimidine from 5-amino-1-(5-phospho-D-ribosyl)imidazole
Step 2 of 3: hydroxymethylpyrimidine kinase (EC 2.7.1.49); phosphooxymethylpyrimidine kinase (EC 2.7.4.7). Genes: thiD (F9B16_24765, A0A6L3VXZ4)
  4-amino-5-hydroxymethyl-2-methylpyrimidine + ATP = 4-amino-2-methyl-5-(phosphooxymethyl)pyrimidine + ADP + H(+) [RHEA:23096]
  4-amino-2-methyl-5-(phosphooxymethyl)pyrimidine + ATP = 4-amino-2-methyl-5-(diphosphooxymethyl)pyrimidine + ADP [RHEA:19893]

Sub-pathway: thiamine phosphate from 4-amino-2-methyl-5-diphosphomethylpyrimidine and 4-methyl-5-(2-phosphoethyl)-thiazole
Step 1 of 1: thiamine phosphate synthase (EC 2.5.1.3). Genes: thiE (F9B16_39720, A0A6L3VG40)
  2-[(2R,5Z)-2-carboxy-4-methylthiazol-5(2H)-ylidene]ethyl phosphate + 4-amino-2-methyl-5-(diphosphooxymethyl)pyrimidine + 2 H(+) = thiamine phosphate + CO2 + diphosphate [RHEA:47844]
  4-methyl-5-(2-phosphooxyethyl)-thiazole + 4-amino-2-methyl-5-(diphosphooxymethyl)pyrimidine + H(+) = thiamine phosphate + diphosphate [RHEA:22328]
  2-(2-carboxy-4-methylthiazol-5-yl)ethyl phosphate + 4-amino-2-methyl-5-(diphosphooxymethyl)pyrimidine + 2 H(+) = thiamine phosphate + CO2 + diphosphate [RHEA:47848]

Sub-pathway: thiamine diphosphate from thiamine phosphate
Step 1 of 1: thiamine-phosphate kinase (EC 2.7.4.16). Genes: thiL (F9B16_24775, A0A6L3VU91)
  thiamine phosphate + ATP = thiamine diphosphate + ADP [RHEA:15913]

Not placed at a step:
Member: glycine oxidase (EC 1.4.3.19). Genes: thiO (F9B16_39735, A0A6L3VG50)
  glycine + O2 + H2O = glyoxylate + H2O2 + NH4(+) [RHEA:11532]
Member: tRNA uracil 4-sulfurtransferase (EC 2.8.1.4). Genes: thiI (F9B16_41040, A0A6L3VJZ6)
  [ThiI sulfur-carrier protein]-S-sulfanyl-L-cysteine + a uridine in tRNA + 2 reduced [2Fe-2S]-[ferredoxin] + ATP + H(+) = [ThiI sulfur-carrier protein]-L-cysteine + a 4-thiouridine in tRNA + 2 oxidized [2Fe-2S]-[ferredoxin] + AMP + diphosphate [RHEA:24176]
  [ThiS sulfur-carrier protein]-C-terminal Gly-Gly-AMP + S-sulfanyl-L-cysteinyl-[cysteine desulfurase] + AH2 = [ThiS sulfur-carrier protein]-C-terminal-Gly-aminoethanethioate + L-cysteinyl-[cysteine desulfurase] + A + AMP + 2 H(+) [RHEA:43340]
Member: phosphomethylpyrimidine synthase (EC 4.1.99.17). Genes: thiC (F9B16_23630, A0A6L3VUW0)
  5-amino-1-(5-phospho-beta-D-ribosyl)imidazole + S-adenosyl-L-methionine = 4-amino-2-methyl-5-(phosphooxymethyl)pyrimidine + CO + 5'-deoxyadenosine + formate + L-methionine + 3 H(+) [RHEA:24840]
Member: thiazole synthase (EC 2.8.1.10). Genes: thiG (F9B16_39745, A0A6L3VPW8)
  [ThiS sulfur-carrier protein]-C-terminal-Gly-aminoethanethioate + 2-iminoacetate + 1-deoxy-D-xylulose 5-phosphate = [ThiS sulfur-carrier protein]-C-terminal Gly-Gly + 2-[(2R,5Z)-2-carboxy-4-methylthiazol-5(2H)-ylidene]ethyl phosphate + 2 H2O + H(+) [RHEA:26297]

Pathway: thiamine diphosphate biosynthesis (cofactor biosynthesis) in Actinomadura montaniterrae.
